Organism: Neorhodopirellula pilleata. Proteins placed by automatic annotation (unreviewed entries).

Sub-pathway: UDP-alpha-D-glucuronate from UDP-alpha-D-glucose
Step 1 of 1: UDP-glucose 6-dehydrogenase (EC 1.1.1.22). Genes: tuaD (Pla100_04880, A0A5C6AVT7)
  UDP-alpha-D-glucose + 2 NAD(+) + H2O = UDP-alpha-D-glucuronate + 2 NADH + 3 H(+) [RHEA:23596]

Pathway: UDP-alpha-D-glucuronate biosynthesis (nucleotide-sugar biosynthesis) in Neorhodopirellula pilleata.
